L-tryptophan biosynthesis in Escherichia coli

Class: Amino-acid biosynthesis. Proteins placed by automatic annotation (unreviewed entries).

Sub-pathway: L-tryptophan from chorismate
Step 3 of 5: phosphoribosylanthranilate isomerase (EC 5.3.1.24). Genes: trpF (F1CNI6), trp1 (AOY10_00072, G3F9S4), L0L6W3
  N-(5-phospho-beta-D-ribosyl)anthranilate = 1-(2-carboxyphenylamino)-1-deoxy-D-ribulose 5-phosphate [RHEA:21540]
Step 4 of 5: indole-3-glycerol-phosphate synthase (EC 4.1.1.48); phosphoribosylanthranilate isomerase (EC 5.3.1.24). Genes: trpC (A2NGY9), trpc (V9GZQ5)
  1-(2-carboxyphenylamino)-1-deoxy-D-ribulose 5-phosphate + H(+) = (1S,2R)-1-C-(indol-3-yl)glycerol 3-phosphate + CO2 + H2O [RHEA:23476]
  N-(5-phospho-beta-D-ribosyl)anthranilate = 1-(2-carboxyphenylamino)-1-deoxy-D-ribulose 5-phosphate [RHEA:21540]
Step 5 of 5: tryptophan synthase (EC 4.2.1.20). Genes: trpB (A2NGZ0), trpA (ECs1832, C3TCD0), trpA (BANRA_01901, J7R0C4), trpB (A2J79_002187, Q6I8W8), trpA (FPI65_07465, Q6I8X9), trpB (CIG67_22535, V9GZI3), trpA (C9160_11990, V9GZK3), trpB (BMT50_25270, V9GZM0), trpB (BTB68_001021, V9GZP6), trpA (BKL28_004435, V9H028), trpA (V9H073), trpA (D3C88_08155, V9H0C5)
  (1S,2R)-1-C-(indol-3-yl)glycerol 3-phosphate + L-serine = D-glyceraldehyde 3-phosphate + L-tryptophan + H2O [RHEA:10532]
